Organism: Lupinus albus
Source: MapMan bin assignment (PLAZA 5.0)

Genes assigned to this bin (39):
Lalb_Chr09g0330221, Lalb_Chr23g0270261, Lalb_Chr16g0385801, Lalb_Chr05g0220351, Lalb_Chr02g0158541, Lalb_Chr21g0318751, Lalb_Chr06g0175341, Lalb_Chr23g0270131, Lalb_Chr21g0318721, Lalb_Chr09g0322321, Lalb_Chr08g0242341, Lalb_Chr14g0370471, Lalb_Chr07g0176821, Lalb_Chr11g0065131, Lalb_Chr02g0146881, Lalb_Chr20g0114931, Lalb_Chr04g0256351, Lalb_Chr12g0195881, Lalb_Chr13g0304441, Lalb_Chr02g0158601, Lalb_Chr05g0222171, Lalb_Chr09g0326031, Lalb_Chr13g0303251, Lalb_Chr09g0329271, Lalb_Chr05g0221471,
Lalb_Chr02g0159381, Lalb_Chr07g0178051, Lalb_Chr16g0377771, Lalb_Chr05g0212761, Lalb_Chr16g0381811, Lalb_Chr02g0158551, Lalb_Chr17g0344391, Lalb_Chr06g0175331, Lalb_Chr05g0212771, Lalb_Chr05g0216501, Lalb_Chr08g0235741, Lalb_Chr02g0158591, Lalb_Chr02g0158581, Lalb_Chr17g0340651

MapMan bin: RNA biosynthesis > transcriptional regulation > Homeobox  transcription factor superfamily > transcription factor (zf-HD)
Identifier: 15.5.3.12
Parent bin: RNA biosynthesis > transcriptional regulation > Homeobox  transcription factor superfamily
